Organism: Arcicella rosea. Proteins placed by automatic annotation (unreviewed entries).

Sub-pathway: L-tryptophan from chorismate
Step 2 of 5: anthranilate phosphoribosyltransferase (EC 2.4.2.18). Genes: trpD (HNP25_003402, A0A841EM45)
  N-(5-phospho-beta-D-ribosyl)anthranilate + diphosphate = 5-phospho-alpha-D-ribose 1-diphosphate + anthranilate [RHEA:11768]
Step 3 of 5: phosphoribosylanthranilate isomerase (EC 5.3.1.24). Genes: trpF (HNP25_001749, A0A841EFY0), trpF (HNP25_003504, A0A841ERC0)
  N-(5-phospho-beta-D-ribosyl)anthranilate = 1-(2-carboxyphenylamino)-1-deoxy-D-ribulose 5-phosphate [RHEA:21540]
Step 4 of 5: indole-3-glycerol-phosphate synthase (EC 4.1.1.48). Genes: HNP25_003403 (A0A841EUJ2)
  1-(2-carboxyphenylamino)-1-deoxy-D-ribulose 5-phosphate + H(+) = (1S,2R)-1-C-(indol-3-yl)glycerol 3-phosphate + CO2 + H2O [RHEA:23476]
Step 5 of 5: tryptophan synthase (EC 4.2.1.20). Genes: trpA (HNP25_003569, A0A841EU35), trpB (HNP25_003503, A0A841EUT9)
  (1S,2R)-1-C-(indol-3-yl)glycerol 3-phosphate + L-serine = D-glyceraldehyde 3-phosphate + L-tryptophan + H2O [RHEA:10532]

Pathway: L-tryptophan biosynthesis (amino-acid biosynthesis) in Arcicella rosea.
